Putrescine biosynthesis via agmatine pathway in Pseudomonas eucalypticola

Class: Amine and polyamine biosynthesis. Proteins placed by automatic annotation (unreviewed entries).

Sub-pathway: N-carbamoylputrescine from agmatine
Step 1 of 1: agmatine deiminase (EC 3.5.3.12). Genes: aguA (HWQ56_01745, A0A7D5H2Y6)
  agmatine + H2O = N-carbamoylputrescine + NH4(+) [RHEA:18037]
